One subsystem of EMBL GEMs Scytonema hofmannii PCC 7110, a genome-scale metabolic model of Scytonema hofmannii PCC 7110: 7 reactions and 1 gene.
The model file names no subsystems; reactions are grouped by the subsystem or pathway that their identifiers have in BiGG, VMH, KEGG or MetaCyc, so a group may be only a fragment of its pathway.

reaction | equation | compartment | EC | gene rule | PMID
FMN dependent monooxygenase  ethanesulfonate | O2 + Ethanesulfonate + Flavin mononucleotide reduced → Acetaldehyde + FMN + H+ + H2O + Sulfite | cytosol | - | WP_017749765.1 | -
FmnRD dependent monooxygenase  methanesulfonate | Methanesulfonate + O2 + Flavin mononucleotide reduced → Formaldehyde + FMN + H+ + H2O + Sulfite | cytosol | - | WP_017749765.1 | -
FMN dependent monooxygenase  butanesulfonate | O2 + Butanesulfonate + Flavin mononucleotide reduced → Butanal + FMN + H+ + H2O + Sulfite | cytosol | - | WP_017749765.1 | -
FMN dependent monooxygenase  hexanesulfonate | O2 + Flavin mononucleotide reduced + Hexanesulfonate → FMN + H+ + H2O + Sulfite + Hexanal | cytosol | - | WP_017749765.1 | -
FMN dependent monooxygenase  taurine | O2 + Taurine + Flavin mononucleotide reduced → FMN + H+ + H2O + Sulfite + Aminoacetaldehyde | cytosol | - | WP_017749765.1 | -
FMN dependent monooxygenase  sulfoacetate | O2 + Flavin mononucleotide reduced + Sulfoacetate → FMN + Glyoxylate + H+ + H2O + Sulfite | cytosol | - | WP_017749765.1 | -
FMN dependent monooxygenase  isethionate | O2 + Flavin mononucleotide reduced + Isethionate → FMN + Glycolaldehyde + H+ + H2O + Sulfite | cytosol | - | WP_017749765.1 | -

Subsystem: Phosphate and sulfur